Organism: Chondrus crispus
Source: MapMan bin assignment (Mercator4 X4, Ensembl Plants 39)

Genes assigned to this bin (1):
- CHC_T00003438001 (hypothetical protein)

MapMan bin: Cytoskeleton > actin and tubulin folding > Prefoldin co-chaperone complex > PFD5 component
Identifier: 20.3.2.5
Parent bin: Cytoskeleton > actin and tubulin folding > Prefoldin co-chaperone complex
